A KEGG organism pathway
Organism: Hymenobacter sedentarius (Prokaryotes > Bacteria > Bacteroidota > Hymenobacter)
The steps and any description are KEGG's general ones. This genome's genes are matched to them by orthology.

## Reactions
2,5-Dichloro-carboxymethylenebut-2-en-4-olide => 2,5-Dichloro-4-oxohex-2-enedioate. 2,5-Dichloro-carboxymethylenebut-2-en-4-olide + H2O <=> 2,5-Dichloro-4-oxohex-2-enedioate (R06835, EC 3.1.1.45). Catalysed by carboxymethylenebutenolidase: AUC43_18885.
Chloroacetic acid => Glycolate. Chloroacetic acid + H2O <=> Glycolate + Hydrochloric acid (R05287, EC 3.8.1.2, 3.8.1.3). Catalysed by 2-haloacid dehalogenase: AUC43_09115, AUC43_17325; haloacetate dehalogenase: AUC43_06935.
cis-2-Chloro-4-carboxymethylenebut-2-en-1,4-olide => 2-Chloromaleylacetate. cis-2-Chloro-4-carboxymethylenebut-2-en-1,4-olide + H2O <=> 2-Chloromaleylacetate (R05511, EC 3.1.1.45). Catalysed by carboxymethylenebutenolidase: AUC43_18885.
trans-4-Carboxymethylenebut-2-en-4-olide => 2-Maleylacetate. trans-4-Carboxymethylenebut-2-en-4-olide + H2O <=> 2-Maleylacetate (R06838, EC 3.1.1.45). Catalysed by carboxymethylenebutenolidase: AUC43_18885.
cis-4-Carboxymethylenebut-2-en-4-olide => 2-Maleylacetate. cis-4-Carboxymethylenebut-2-en-4-olide + H2O <=> 2-Maleylacetate (R03893, EC 3.1.1.45). Catalysed by carboxymethylenebutenolidase: AUC43_18885.
Protoanemonin => cis-Acetylacrylate. Protoanemonin + H2O <=> cis-Acetylacrylate (R05510, EC 3.1.1.45). Catalysed by carboxymethylenebutenolidase: AUC43_18885.
4-Chlorocatechol => 5-Chloro-2-hydroxymuconic semialdehyde. 4-Chlorocatechol + Oxygen <=> 5-Chloro-2-hydroxymuconic semialdehyde (R05406, EC 1.13.11.2). Catalysed by catechol 2,3-dioxygenase: AUC43_09050, AUC43_15955.
2,3,5-Trichlorodienelactone => 2,3,5-Trichloromaleylacetate. 2,3,5-Trichlorodienelactone + H2O <=> 2,3,5-Trichloromaleylacetate (R09136, EC 3.1.1.45). Catalysed by carboxymethylenebutenolidase: AUC43_18885.

Name of this pathway: Chlorocyclohexane and chlorobenzene degradation - Hymenobacter sedentarius
KEGG pathway hyg00361
Class: Metabolism > Xenobiotics biodegradation and metabolism
